Valine degradation

Organism: Corchorus olitorius
Source: Plant Reactome R-COL-1119479; GO: L-valine catabolic process (GO:0006574)

Inferred computationally, by protein orthology, from the curated rice pathway; names of forms and residue numbers follow that pathway's proteins.

Parent pathway: Amino acid catabolism

Steps in order:

(1) Conversion of 3-hydroxy-isobutyryl-CoA to 3-hydroxy-isobutyrate
H2O + 3-hydroxy-isobutyryl-CoA -> 3-hydroxy-isobutyrate + CoA-SH
Takes place in: mitochondrial matrix
Enzyme or catalyst: Homologues of Hydroxyisobutyryl-CoA hydrolase, 3-hydroxyisobutyryl-CoA hydrolase activity (EC 3.1.2.4)
Where:
  3-hydroxy-isobutyryl-CoA = 3-hydroxy-2-methylpropanoyl-CoA
  3-hydroxy-isobutyrate = 3-hydroxyisobutyric acid
  CoA-SH = coenzyme A(4-)
  Homologues of Hydroxyisobutyryl-CoA hydrolase = any of A0A1R3KJ32, A0A1R3G328
Followed by: step 2

(2) Conversion of 3-hydroxy-isobutyrate to methylmalonate-semialdehyde
3-hydroxy-isobutyrate + NAD+ -> NADH + methylmalonate-semialdehyde
Takes place in: mitochondrial matrix
Enzyme or catalyst: A0A1R3HUD0 [mitochondrial inner membrane], 3-hydroxyisobutyrate dehydrogenase activity (EC 1.1.1.31)
Where:
  methylmalonate-semialdehyde = (S)-methylmalonate semialdehyde

(3) Conversion of L-Val to KIV
2OG + L-Val -> KIV + L-Glu
Takes place in: mitochondrial matrix
Enzyme or catalyst: Homologues of Branched-chain amino acid aminotransferase, branched-chain-amino-acid:2-oxoglutarate transaminase activity (EC 2.6.1.42)
Where:
  2OG = 2-oxoglutarate(2-)
  L-Val = L-valine zwitterion
  KIV = 3-methyl-2-oxobutanoate
  L-Glu = L-glutamate(1-)
  Homologues of Branched-chain amino acid aminotransferase = any of A0A1R3JBB8, A0A1R3JBF2, A0A1R3GH99, A0A1R3GHB2
Followed by: step 4

(4) Conversion of KIV to ISB-CoA
CoA-SH + KIV + NAD+ -> CO2 + ISB-CoA + NADH
Takes place in: mitochondrial matrix
Enzyme or catalyst: 2-oxoisovalerate dehydrogenase, obsolete branched-chain alpha-keto acid dehydrogenase activity (EC 1.2.1.25)
Where:
  ISB-CoA = isobutyryl-CoA(4-)
  2-oxoisovalerate dehydrogenase = complex of Homologues of 2-oxoisovalerate dehydrogenase alpha subunit, Ghost homologue of Branched-chain alpha-keto acid decarboxylase E1 beta subunit
  Homologues of 2-oxoisovalerate dehydrogenase alpha subunit = any of A0A1R3FWP6, A0A1R3GDR3, A0A1R3FWV4

Participating genes (10): A0A1R3FWP6, A0A1R3FWV4, A0A1R3G328, A0A1R3GDR3, A0A1R3GH99, A0A1R3GHB2, A0A1R3HUD0, A0A1R3JBB8, A0A1R3JBF2, A0A1R3KJ32